# Protein biosynthesis > cytosolic ribosome > large subunit (LSU)

Organism: Chondrus crispus
Source: MapMan bin assignment (Mercator4 X4, Ensembl Plants 39)

Protein biosynthesis > cytosolic ribosome > large subunit (LSU) > LSU proteome component (54):
- CHC_T00000211001 (hypothetical protein)
- CHC_T00000544001 (hypothetical protein)
- CHC_T00000870001 (hypothetical protein)
- CHC_T00001002001 (hypothetical protein)
- CHC_T00001050001 (hypothetical protein)
- CHC_T00001470001 (hypothetical protein)
- CHC_T00001969001 (hypothetical protein)
- CHC_T00002130001 (hypothetical protein)
- CHC_T00002156001 (hypothetical protein)
- CHC_T00002555001 (hypothetical protein)
- CHC_T00002925001 (hypothetical protein)
- CHC_T00003724001 (hypothetical protein)
- CHC_T00003758001 (hypothetical protein)
- CHC_T00003759001 (hypothetical protein)
- CHC_T00003914001 (hypothetical protein)
- CHC_T00004192001 (hypothetical protein)
- CHC_T00004290001 (hypothetical protein)
- CHC_T00004307001 (hypothetical protein)
- CHC_T00005545001 (hypothetical protein)
- CHC_T00005732001 (hypothetical protein)
- CHC_T00006500001 (hypothetical protein)
- CHC_T00006638001 (hypothetical protein)
- CHC_T00006661001 (hypothetical protein)
- CHC_T00006843001 (hypothetical protein)
- CHC_T00007031001 (hypothetical protein)
- CHC_T00007885001 (hypothetical protein)
- CHC_T00008110001 (hypothetical protein)
- CHC_T00008365001 (Component of cytosolic 80S ribosome and 60S large subunit)
- CHC_T00009180001 (60S ribosomal protein L31)
- CHC_T00009269001 (60S ribosomal protein L36)
- CHC_T00010018001 (60S ribosomal protein L14)
- CHC_T00010033001 (60S ribosomal protein L39)
- CHC_T00010046001 (60S ribosomal protein L17)
- CHC_T00010048001 (ribosomal protein L10, partial)
- CHC_T00010071001 (60S ribosomal protein L7)
- CHC_T00010107001 (60S ribosomal protein L10a)
- CHC_T00010140001 (ribosomal protein L26)
- CHC_T00010167001 (60S ribosomal protein L44)
- CHC_T00010181001 (60S ribosomal protein L30)
- CHC_T00010205001 (60S ribosomal protein L27A)
- CHC_T00010216001 (ribosomal protein L24)
- CHC_T00010239001 (60S ribosomal protein L22)
- CHC_T00010248001 (60S ribosomal protein L37)
- CHC_T00010252001 (60S ribosomal protein L7a)
- CHC_T00010262001 (60S ribosomal protein L37a)
- CHC_T00010286001 (60S ribosomal protein L13)
- CHC_T00010297001 (ribosomal protein L24)
- CHC_T00010303001 (60S ribosomal protein L27)
- CHC_T00010306001 (60S ribosomal protein L38)
- CHC_T00010309001 (60S ribosomal protein L15)
- CHC_T00010313001 (hypothetical protein)
- CHC_T00010322001 (60S ribosomal protein L9)
- CHC_T00010341001 (60S acidic ribosomal protein P0)
- CHC_T00010349001 (Ribosomal-ubiquitin fusion protein)

Protein biosynthesis > cytosolic ribosome > large subunit (LSU) > LSU processome component (17):
CHC_T00008876001, CHC_T00008691001, CHC_T00004735001, CHC_T00000833001, CHC_T00003750001, CHC_T00010273001, CHC_T00009295001, CHC_T00009296001, CHC_T00008871001, CHC_T00003975001, CHC_T00005374001, CHC_T00001903001, CHC_T00004328001, CHC_T00010336001, CHC_T00006118001, CHC_T00008031001, CHC_T00002347001

Identifier: 17.1.1
Parent bin: Protein biosynthesis > cytosolic ribosome
Child terms with annotated genes: Protein biosynthesis > cytosolic ribosome > large subunit (LSU) > LSU proteome component (54); Protein biosynthesis > cytosolic ribosome > large subunit (LSU) > LSU processome component (17)
